Pathway: Vancomycin resistance - Pseudotamlana carrageenivorans
KEGG pathway taj01502
Organism: Pseudotamlana carrageenivorans (Prokaryotes > Bacteria > Bacteroidota > Pseudotamlana)
The steps and any description are KEGG's general ones. This genome's genes are matched to them by orthology.
Class: Human Diseases > Drug resistance: antimicrobial

[Genes]
C1A40_10780: peptidase M15 [K08641; EC 3.4.13.22]
C1A40_10260: D-alanine--D-alanine ligase [K01921; EC 6.3.2.4]
alr (C1A40_07280): alanine racemase [K01775; EC 5.1.1.1]
C1A40_04110: UDP-N-acetylmuramoyl-tripeptide--D-alanyl-D-alanine ligase [K01929; EC 6.3.2.10]
C1A40_10965: phospho-N-acetylmuramoyl-pentapeptide-transferase [K01000; EC 2.7.8.13]
murG (C1A40_10980): undecaprenyldiphospho-muramoylpentapeptide beta-N-acetylglucosaminyltransferase [K02563; EC 2.4.1.227]
